Pathway: Cobalamin transport and metabolism - Actibacterium sp. EMB200-NS6
KEGG pathway con04980
Organism: Actibacterium sp. EMB200-NS6 (Prokaryotes > Bacteria > Alphaproteobacteria > Actibacterium)
Projected from a reference pathway through KEGG orthologs, so not all of it need apply to this organism.
Only part of this genome's gene assignments is listed here.
Class: Organismal Systems > Digestive system

## Interactions and regulation (reference wiring, genes placed by orthology)
TQ29_01815 [MMAB] activates Cob(II)alamin by binding.
Cobamide coenzyme activates TQ29_14225 [MUT].

## Genes
TQ29_07825: methyltetrahydrofolate:corrinoid methyltransferase [K00548; EC 2.1.1.13]
TQ29_08955: methionine synthase I [K00548; EC 2.1.1.13]
TQ29_01815: cob(I)yrinic acid a c-diamide adenosyltransferase [K00798; EC 2.5.1.17]
TQ29_14225: methylmalonyl-CoA mutase [K01847; EC 5.4.99.2]
